A KEGG organism pathway
Organism: Chitinibacter bivalviorum (Prokaryotes > Bacteria > Betaproteobacteria > Chitinibacter)
The steps and any description are KEGG's general ones. This genome's genes are matched to them by orthology.

## Genes
* fliE (HQ393_07350): flagellar hook-basal body complex protein FliE [K02408]
* fliF (HQ393_07345): flagellar M-ring protein FliF [K02409]
* fliG (HQ393_07340): flagellar motor switch protein FliG [K02410]
* HQ393_07335: hypothetical protein [K02411]
* fliI (HQ393_07330): flagellar protein export ATPase FliI [K02412; EC 7.4.2.8]
* fliJ (HQ393_07325): flagellar export protein FliJ [K02413]
* HQ393_00210: flagellar hook-length control protein FliK [K02414]
* HQ393_00215: flagellar basal body-associated FliL family protein [K02415]
* fliM (HQ393_00220): flagellar motor switch protein FliM [K02416]
* fliN (HQ393_00225): flagellar motor switch protein FliN [K02417]
* fliO (HQ393_00230): flagellar biosynthetic protein FliO [K02418]
* fliP (HQ393_00235): flagellar type III secretion system pore protein FliP [K02419]
* fliQ (HQ393_00240): flagellar biosynthesis protein FliQ [K02420]
* fliR (HQ393_00245): flagellar biosynthetic protein FliR [K02421]
* flhA (HQ393_00200): flagellar biosynthesis protein FlhA [K02400]
* flhB (HQ393_00205): flagellar type III secretion system protein FlhB [K02401]
* flgA (HQ393_04320): flagellar basal body P-ring formation protein FlgA [K02386]
* flgB (HQ393_07650): flagellar basal body rod protein FlgB [K02387]
* flgC (HQ393_07645): flagellar basal body rod protein FlgC [K02388]
* HQ393_07640: flagellar hook assembly protein FlgD [K02389]
* flgE (HQ393_07635): flagellar hook protein FlgE [K02390]
* flgF (HQ393_07630): flagellar basal-body rod protein FlgF [K02391]
* flgG (HQ393_07625): flagellar basal-body rod protein FlgG [K02392]
* HQ393_07620: flagellar basal body L-ring protein FlgH [K02393]
* HQ393_07615: flagellar basal body P-ring protein FlgI [K02394]
* flgJ (HQ393_07610): flagellar assembly peptidoglycan hydrolase FlgJ [K02395]
* flgK (HQ393_07605): flagellar hook-associated protein FlgK [K02396]
* flgL (HQ393_07600): flagellar hook-associated protein FlgL [K02397]
* HQ393_00550: LPP20 family lipoprotein [K09860]
* HQ393_02830: flagellin FliC [K02406]
* HQ393_03505: flagellin [K02406]
* fliD (HQ393_03515): flagellar filament capping protein FliD [K02407]
* fliD (HQ393_16400): flagellar filament capping protein FliD [K02407]
* fliS (HQ393_03520): flagellar export chaperone FliS [K02422]
* HQ393_03525: flagellar protein FliT [K02423]
* HQ393_00160: flagellar motor protein [K02556]
* motA (HQ393_06175): flagellar motor stator protein MotA [K02556]
* motB (HQ393_06170): flagellar motor protein MotB [K02557]
* motD (HQ393_16795): flagellar motor protein MotD [K02557]
* flgM (HQ393_02155): flagellar biosynthesis anti-sigma factor FlgM [K02398]
* HQ393_02160: flagellar protein FlgN [K02399]
* rpoD (HQ393_07940): RNA polymerase sigma factor RpoD [K03086]
* HQ393_01585: RNA polymerase factor sigma-54 [K03092]
* HQ393_07355: sigma-54-dependent Fis family transcriptional regulator [K10943]
* HQ393_00165: RNA polymerase sigma factor FliA [K02405]

Name of this pathway: Flagellar assembly - Chitinibacter bivalviorum
KEGG pathway chiz02040
Class: Cellular Processes > Cell motility
